A KEGG organism pathway
Organism: Neomoorella carbonis (Prokaryotes > Bacteria > Clostridia > Neomoorella)
The steps and any description are KEGG's general ones. This genome's genes are matched to them by orthology.
Only part of this genome's gene assignments is listed here.

## Interactions and regulation (reference wiring, genes placed by orthology)
  Key: -> activation, -| inhibition, => induced expression, =| repressed expression, --- binding, -+- dissociation, ..> indirect effect, -/- lost interaction, ... state change.
  beta-Lactam antibiotics -| mtgA; mrdA; the complex of swrC + macA_1/macA_2

## Genes
  macA_1 (MCACP_26390): membrane fusion protein, multidrug efflux system [K03585]
  macA_2 (MCACP_26740): membrane fusion protein, multidrug efflux system [K03585]
  mtgA (MCACP_19080): (GenBank) Biosynthetic peptidoglycan transglycosylase [K05366; EC 2.4.99.28, 3.4.16.4]
  mrdA (MCACP_05890): (GenBank) Peptidoglycan D,D-transpeptidase MrdA [K05515; EC 3.4.16.4]
  swrC (MCACP_26730): multidrug efflux pump [K18138]

This pathway is beta-Lactam resistance - Neomoorella carbonis.
KEGG pathway ncj01501
Class: Human Diseases > Drug resistance: antimicrobial
